pyridine nucleotide cycling (plants)

Organism: Zea mays B73
Source: MaizeGDB_E2P2_B73 E2P2 pathway table (computationally predicted pathway/genome database)

Reaction steps:
1. nicotinate + 5-phospho-α-D-ribose 1-diphosphate + ATP + H2O => β-nicotinate D-ribonucleotide + diphosphate + ADP + phosphate (EC 6.3.4.21; NICOTINATEPRIBOSYLTRANS-RXN)
   enzyme: nicotinate phosphoribosyltransferase, encoded by Zm00001eb063870, Zm00001eb082870, Zm00001eb082880, Zm00001eb422480
   follows step 11, 2
2. β-nicotinate D-ribonucleotide + H2O => D-ribofuranose 5-phosphate + nicotinate + H+ (EC 3.2.2; RXN-8444)
   no enzyme is linked to this step in the database
   follows step 4
3. H+ + nicotinate + D-ribulose 1-phosphate => β-D-ribosylnicotinate + phosphate (EC 2.4.2; RXN-8442)
   no enzyme is linked to this step in the database
   follows step 11
4. β-D-ribosylnicotinate + ATP => H+ + β-nicotinate D-ribonucleotide + ADP (EC 2.7.1.173; RXN-8443)
   no enzyme is linked to this step in the database
5. β-nicotinate D-ribonucleotide + ATP + H+ => nicotinate adenine dinucleotide + diphosphate (EC 2.7.7.18; NICONUCADENYLYLTRAN-RXN)
   enzyme: nicotinate-nucleotide adenylyltransferase, encoded by Zm00001eb191530
   follows step 1
6. ATP + nicotinate adenine dinucleotide + L-glutamine + H2O => H+ + L-glutamate + AMP + diphosphate + NAD+ (EC 6.3.5.1; NAD-SYNTH-GLN-RXN)
   enzyme: NAD(+) synthase (glutamine-hydrolyzing), encoded by Zm00001eb094700
7. β-nicotinamide D-ribonucleotide + H2O => 1-(β-D ribofuranosyl)nicotinamide + phosphate (EC 3.1.3.5; RXN-5841)
   enzyme: 5'-nucleotidase, encoded by Zm00001eb059100, Zm00001eb155170, Zm00001eb218510, Zm00001eb302930, Zm00001eb313430, Zm00001eb333800, Zm00001eb361250, Zm00001eb413500
   follows step 8
8. NAD+ + H2O => AMP + β-nicotinamide D-ribonucleotide + 2 H+ (EC 3.6.1.22; NADPYROPHOSPHAT-RXN; location: periplasm (sensu Gram-negative Bacteria), cytosol)
   enzyme: NAD(+) diphosphatase, encoded by Zm00001eb004360, Zm00001eb074890, Zm00001eb190280, Zm00001eb253740, Zm00001eb275570, Zm00001eb350700, Zm00001eb377430, Zm00001eb379920, Zm00001eb387530
   follows step 6
9. β-nicotinamide D-ribonucleotide + H2O => D-ribofuranose 5-phosphate + nicotinamide + H+ (EC 3.2.2.14, 3.2.2.6; NMNNUCLEOSID-RXN)
   no enzyme is linked to this step in the database
10. 1-(β-D ribofuranosyl)nicotinamide + H2O => D-ribofuranose + nicotinamide + H+ (EC 3.2.2.3; RXN-8441)
   enzyme: uridine nucleosidase, encoded by Zm00001eb039560, Zm00001eb176090, Zm00001eb240690
   follows step 7
11. nicotinamide + H2O => ammonium + nicotinate (EC 3.5.1.19; NICOTINAMID-RXN)
   enzyme: nicotinamidase, encoded by Zm00001eb054500, Zm00001eb076800, Zm00001eb112520, Zm00001eb184080, Zm00001eb216600, Zm00001eb240060, Zm00001eb246580, Zm00001eb255310, Zm00001eb290380
   follows step 9

Genes (35): Zm00001eb063870, Zm00001eb082870, Zm00001eb082880, Zm00001eb422480, Zm00001eb191530, Os07g0167100, Zm00001eb059100, Zm00001eb155170, Zm00001eb218510, Zm00001eb302930, Zm00001eb313430, Zm00001eb333800, Zm00001eb361250, Zm00001eb413500, Zm00001eb004360, Zm00001eb074890, Zm00001eb190280, Zm00001eb253740, Zm00001eb275570, Zm00001eb350700, Zm00001eb377430, Zm00001eb379920, Zm00001eb387530, Zm00001eb039560, Zm00001eb176090, Zm00001eb240690, Zm00001eb054500, Zm00001eb076800, Zm00001eb112520, Zm00001eb184080, Zm00001eb216600, Zm00001eb240060, Zm00001eb246580, Zm00001eb255310, Zm00001eb290380

Identifier: PWY-5381
Pathway class: NAD Metabolism
Linked pathways: β-nicotinate D-ribonucleotide -> NAD de novo biosynthesis I (from aspartate)
Evidence in the reference record: computational

Summary (from the reference record of this pathway):
General background: The pyridine nucleotide NAD and NADP are ubiquitous coenzymes that may have impact on virtually every metabolic pathway in the cell [PMID 16714307]. The biosynthesis of NAD in plants is realized via two major routes the de novo synthesis of NAD (see NAD biosynthesis I (from aspartate)) and the pyridine nucleotide cycle (this pathway). The name of the latter was coined to summarize the various routes of degradation and salvage of pyridine compounds [PMID 4306794]. In dependence on the plant species investigated the pyridine nucleotide cycle may involve a varying number of steps emphasizing the flexibility of this pathway in response to organism-specific and/or environmental conditions [PMID 15837705]. The pyridine nucleotide cycling pathway ensures the homeostatic replenishment of NAD when the coenzyme has been involved in NAD consuming reactions. The pathway is fairly similar to the bacterial variant (NAD salvage pathway I) with the exception that some enzymes, e.g. NMN amidohydrolase, NAD synthase (NH3-dependent) have not been identified in plants, and that plants are capable of by-passing enzymes under certain conditions, hence conferring a broader adaptability [PMID 16714307]. About the pathway: The anaplerotic enzyme of the pyridine nucleotide cycle is quinolinic acid phosphoribosyltransferase (QPRtase) (NAD biosynthesis I (from aspartate)) forming nicotinate mononucleotide (NaMN) which may be considered as the start compound of this cycle [PMID 11198422]. From there two different routes can be taken to produce nicotinate, an important intermediate that gives rise to several secondary metabolites, e.g. trigonelline. The enzyme catalyzing the direct conversion to nicotinate, i.e. NaMN nucleosidase (synonym NaMN glycohydrolase - NaMN-Ghase) has been partially purified from tobacco. The other route comprises several enzymatic steps that include the formation of the main intermediates nicotinate adenine dinucleotide (NaAD), NAD, nicotinamide mononucleotide (NMN) and nicotinamide. The enzyme that catalyzes the final step of the formation of nicotinate from nicotinamide, i.e. nicotinamidase has been identified in several plants [PMID 13790768] [PMID 15837705] indicating the main stream of this pathway. The reverse reaction catalyzed by nicotinamide phosphoribosyltransferase (NPRT) has not been detected in plants [PMID 15837705]. The final step closing the cycle by converting nicotinate to nicotinate mononucleotide (NaMN) is catalyzed by nicotinic acid phosphoribosyltransferase (Na-PRtase) [PMID 16658750]. This enzyme expressed a high affinity towards nicotinate but did not accept nicotinamide as its counterpart enzyme in animals. The pathway displays two additional routes that can be taken to form either nicotinamide from NMN or nicotinate mononucleotide (NaMN) from nicotinate. Both form the nucleotide riboside intermediates that are catabolized by 5'-nucleotidase and NMN nucleosidase (via NMN riboside) and nucleoside phosphorylase and nicotinate ribose kinase (via nicotinate riboside), respectively. Some of those activities and the nucleoside ribosides have been found in plants [PMID 16714307] [PMID 15837705] [PMID 6295388] but the enzymes remain to be further characterized.
